A KEGG organism pathway
Organism: Streptomyces anulatus (Prokaryotes > Bacteria > Actinomycetota > Streptomyces)
Genes are placed on KEGG's reference pathway by orthology. The organism may not use every step.
Only part of this genome's gene assignments is listed here.

Reactions
1-Acyl-sn-glycerol 3-phosphate => Phosphatidate. Phosphatidate + CoA <=> 1-Acyl-sn-glycerol 3-phosphate + Acyl-CoA (R02241, EC 2.3.1.51). Catalysed by 1-acyl-sn-glycerol-3-phosphate acyltransferase: KZO11_03570, KZO11_05190, KZO11_06295, KZO11_08175.
1,2-Diacyl-sn-glycerol => Triacylglycerol. Triacylglycerol + CoA <=> 1,2-Diacyl-sn-glycerol + Acyl-CoA (R02251, EC 2.3.1.20). Catalysed by wax synthase / diacylglycerol O-acyltransferase: KZO11_34880.
sn-Glycerol 3-phosphate => Glycerol. sn-Glycerol 3-phosphate + H2O <=> Glycerol + Orthophosphate (R00841, EC 3.1.3.21). Catalysed by glycerol-1-phosphatase: KZO11_06450.
Glycerol => sn-Glycerol 3-phosphate. ATP + Glycerol <=> ADP + sn-Glycerol 3-phosphate (R00847, EC 2.7.1.30). Catalysed by glycerol kinase: glpK (KZO11_02895), glpK (KZO11_05715).
1,2-Diacyl-sn-glycerol => Phosphatidate. ATP + 1,2-Diacyl-sn-glycerol <=> ADP + Phosphatidate (R02240, EC 2.7.1.107). Catalysed by diacylglycerol kinase (ATP): KZO11_05575.
Digalactosyl-diacylglycerol => 1,2-Diacyl-3-beta-D-galactosyl-sn-glycerol. Digalactosyl-diacylglycerol + H2O <=> 1,2-Diacyl-3-beta-D-galactosyl-sn-glycerol + D-Galactose (R04470, EC 3.2.1.22). Catalysed by alpha-galactosidase: KZO11_35790.
Glycerone => Glycerone phosphate. Phosphoenolpyruvate + Glycerone <=> Pyruvate + Glycerone phosphate (R01012, EC 2.7.1.121). Catalysed by phosphoenolpyruvate---glycerone phosphotransferase subunit DhaK: dhaK (KZO11_01510); phosphoenolpyruvate---glycerone phosphotransferase subunit DhaL: dhaL (KZO11_01515); phosphoenolpyruvate---glycerone phosphotransferase subunit DhaM: KZO11_01520.
D-Glyceraldehyde <=> D-Glycerate. D-Glyceraldehyde + NAD+ + H2O <=> D-Glycerate + NADH + H+ (R01752, EC 1.2.1.3). Catalysed by aldehyde dehydrogenase (NAD+): KZO11_04680, KZO11_06005, KZO11_09260, KZO11_15580, KZO11_23695.
D-Glycerate => 2-Phospho-D-glycerate. D-Glycerate + ATP <=> 2-Phospho-D-glycerate + ADP (R08572, EC 2.7.1.165). Catalysed by glycerate 2-kinase: KZO11_09560, KZO11_31555, KZO11_35115.
Glycerol <=> D-Glyceraldehyde. Glycerol + NADP+ <=> D-Glyceraldehyde + NADPH + H+ (R01041, EC 1.1.1.2). Catalysed by alcohol dehydrogenase (NADP+): KZO11_00290.

This pathway is Glycerolipid metabolism - Streptomyces anulatus.
KEGG pathway sanl00561
Class: Metabolism > Lipid metabolism
